# Glycolysis / Gluconeogenesis - Sulfobacillus thermotolerans
KEGG pathway sthr00010
Organism: Sulfobacillus thermotolerans (Prokaryotes > Bacteria > Clostridia > Sulfobacillus)
Genes are placed on KEGG's reference pathway by orthology. The organism may not use every step.
Class: Metabolism > Carbohydrate metabolism

## Glycolysis, core module involving three-carbon compounds (module M00002, complete in this genome)
(1) Glycerone phosphate <=> D-Glyceraldehyde 3-phosphate. D-Glyceraldehyde 3-phosphate <=> Glycerone phosphate (R01015, EC 5.3.1.1). Catalysed by triosephosphate isomerase (TIM): BXT84_02930.
(2) D-Glyceraldehyde 3-phosphate <=> 3-Phospho-D-glyceroyl phosphate. D-Glyceraldehyde 3-phosphate + Orthophosphate + NAD+ <=> 3-Phospho-D-glyceroyl phosphate + NADH + H+ (R01061, EC 1.2.1.12). Catalysed by glyceraldehyde 3-phosphate dehydrogenase (phosphorylating): BXT84_02920, BXT84_08015.
(3) 3-Phospho-D-glyceroyl phosphate <=> 3-Phospho-D-glycerate. ATP + 3-Phospho-D-glycerate <=> ADP + 3-Phospho-D-glyceroyl phosphate (R01512, EC 2.7.2.3). Catalysed by phosphoglycerate kinase: BXT84_02925, BXT84_08020.
(4) 3-Phospho-D-glycerate <=> 2-Phospho-D-glycerate. 2-Phospho-D-glycerate <=> 3-Phospho-D-glycerate (R01518, EC 5.4.2.11). Catalysed by 2,3-bisphosphoglycerate-dependent phosphoglycerate mutase: gpmA (BXT84_08100); 2,3-bisphosphoglycerate-dependent phosphoglycerate mutase: BXT84_07545.
(5) 2-Phospho-D-glycerate <=> Phosphoenolpyruvate. 2-Phospho-D-glycerate <=> Phosphoenolpyruvate + H2O (R00658, EC 4.2.1.11). Catalysed by enolase 1/2/3: BXT84_02935.
(6) Phosphoenolpyruvate => Pyruvate. ATP + Pyruvate <=> ADP + Phosphoenolpyruvate (R00200, EC 2.7.1.40). Catalysed by pyruvate kinase: BXT84_11170.

## Pyruvate oxidation, pyruvate => acetyl-CoA (module M00307, complete in this genome)
(1) Pyruvate + Thiamin diphosphate => 2-(alpha-Hydroxyethyl)thiamine diphosphate. Pyruvate + Thiamin diphosphate <=> 2-(alpha-Hydroxyethyl)thiamine diphosphate + CO2 (R00014, EC 1.2.4.1). Catalysed by pyruvate dehydrogenase E1 component subunit alpha: BXT84_12385, BXT84_13685; pyruvate dehydrogenase E1 component subunit beta: BXT84_12390, BXT84_13690.
(2) 2-(alpha-Hydroxyethyl)thiamine diphosphate + Enzyme N6-(lipoyl)lysine <=> [Dihydrolipoyllysine-residue acetyltransferase] S-acetyldihydrolipoyllysine + Thiamin diphosphate (R03270, EC 1.2.4.1). Catalysed by pyruvate dehydrogenase E1 component subunit alpha: BXT84_12385, BXT84_13685; pyruvate dehydrogenase E1 component subunit beta: BXT84_12390, BXT84_13690.
(3) [Dihydrolipoyllysine-residue acetyltransferase] S-acetyldihydrolipoyllysine <=> Acetyl-CoA + Enzyme N6-(dihydrolipoyl)lysine. Acetyl-CoA + Enzyme N6-(dihydrolipoyl)lysine <=> CoA + [Dihydrolipoyllysine-residue acetyltransferase] S-acetyldihydrolipoyllysine (R02569, EC 2.3.1.12). Catalysed by pyruvate dehydrogenase E2 component (dihydrolipoyllysine-residue acetyltransferase): BXT84_12395, BXT84_13695.
- Alternative to steps 1-3: Pyruvate => Acetyl-CoA. Pyruvate + CoA + NAD+ <=> Acetyl-CoA + CO2 + NADH + H+ (R00209, EC 1.2.1.104). Catalysed by pyruvate dehydrogenase E1 component subunit alpha: BXT84_12385, BXT84_13685; pyruvate dehydrogenase E1 component subunit beta: BXT84_12390, BXT84_13690; dihydrolipoyl dehydrogenase: BXT84_00975, BXT84_01035, BXT84_01885, BXT84_13485; pyruvate dehydrogenase E2 component (dihydrolipoyllysine-residue acetyltransferase): BXT84_12395, BXT84_13695. Alternatively: 2 Reduced ferredoxin + Acetyl-CoA + CO2 + 2 H+ <=> 2 Oxidized ferredoxin + Pyruvate + CoA (R01196, EC 1.2.7.11). Catalysed by 2-oxoglutarate/2-oxoacid ferredoxin oxidoreductase subunit alpha: BXT84_14445; 2-oxoglutarate/2-oxoacid ferredoxin oxidoreductase subunit beta: BXT84_14450.
(4) Enzyme N6-(dihydrolipoyl)lysine <=> Enzyme N6-(lipoyl)lysine. Enzyme N6-(dihydrolipoyl)lysine + NAD+ <=> Enzyme N6-(lipoyl)lysine + NADH + H+ (R07618, EC 1.8.1.4). Catalysed by dihydrolipoyl dehydrogenase: BXT84_00975, BXT84_01035, BXT84_01885, BXT84_13485.

## Glycolysis (Embden-Meyerhof pathway), glucose => pyruvate (module M00001, partly present)
(1) alpha-D-Glucose => alpha-D-Glucose 6-phosphate. ATP + alpha-D-Glucose <=> ADP + alpha-D-Glucose 6-phosphate (R01786, EC 2.7.1.2). Catalysed by glucokinase: BXT84_09145.
(2) alpha-D-Glucose 6-phosphate <=> D-Fructose 6-phosphate (R13199, EC 5.3.1.9). Catalysed by glucose-6-phosphate isomerase, archaeal: BXT84_15090; transaldolase / glucose-6-phosphate isomerase: BXT84_09135.
(3) D-Fructose 6-phosphate => D-Fructose 1,6-bisphosphate. Reaction R00756 or R05805. No gene is listed for this step.
(4) D-Fructose 1,6-bisphosphate <=> Glycerone phosphate + D-Glyceraldehyde 3-phosphate (R01068, EC 4.1.2.13). Catalysed by fructose-bisphosphate aldolase, class II: BXT84_06045; fructose-bisphosphate aldolase, class I: BXT84_04490.
(5) Glycerone phosphate <=> D-Glyceraldehyde 3-phosphate. Reaction R01015 (BXT84_02930), as in step 1 of module M00002.
(6) D-Glyceraldehyde 3-phosphate <=> 3-Phospho-D-glyceroyl phosphate. Reaction R01061 (BXT84_02920, BXT84_08015), as in step 2 of module M00002.
(7) 3-Phospho-D-glyceroyl phosphate <=> 3-Phospho-D-glycerate. Reaction R01512 (BXT84_02925, BXT84_08020), as in step 3 of module M00002.
(8) 3-Phospho-D-glycerate <=> 2-Phospho-D-glycerate. Reaction R01518 (gpmA, BXT84_07545), as in step 4 of module M00002.
(9) 2-Phospho-D-glycerate <=> Phosphoenolpyruvate. Reaction R00658 (BXT84_02935), as in step 5 of module M00002.
(10) Phosphoenolpyruvate => Pyruvate. Reaction R00200 (BXT84_11170), as in step 6 of module M00002.

## Further reactions
- D-Fructose 1,6-bisphosphate => D-Fructose 6-phosphate. D-Fructose 1,6-bisphosphate + H2O <=> D-Fructose 6-phosphate + Orthophosphate (R00762, EC 3.1.3.11). Catalysed by fructose-1,6-bisphosphatase II: BXT84_13080.
- alpha-D-Glucose <=> beta-D-Glucose (R01602, EC 5.1.3.3). Catalysed by aldose 1-epimerase: BXT84_10525.
- beta-D-Glucose => beta-D-Glucose 6-phosphate. ATP + beta-D-Glucose <=> ADP + beta-D-Glucose 6-phosphate (R01600, EC 2.7.1.2). Catalysed by glucokinase: BXT84_09145.
- alpha-D-Glucose 6-phosphate <=> beta-D-Glucose 6-phosphate (R02739, EC 5.3.1.9). Catalysed by glucose-6-phosphate isomerase, archaeal: BXT84_15090; transaldolase / glucose-6-phosphate isomerase: BXT84_09135.
- alpha-D-Glucose 6-phosphate <=> beta-D-Fructose 6-phosphate (R02740, EC 5.3.1.9). Catalysed by glucose-6-phosphate isomerase, archaeal: BXT84_15090; transaldolase / glucose-6-phosphate isomerase: BXT84_09135.
- D-Glyceraldehyde 3-phosphate => 3-Phospho-D-glycerate. D-Glyceraldehyde 3-phosphate + NADP+ + H2O <=> 3-Phospho-D-glycerate + NADPH + H+ (R01058, EC 1.2.1.9). Catalysed by glyceraldehyde-3-phosphate dehydrogenase (NADP+): BXT84_07925.
- Pyruvate <=> Phosphoenolpyruvate. ATP + Pyruvate + Orthophosphate <=> AMP + Phosphoenolpyruvate + Diphosphate (R00206, EC 2.7.9.1). Catalysed by pyruvate, orthophosphate dikinase: BXT84_04035.
- Acetate => Acetyl-CoA. ATP + Acetate + CoA <=> AMP + Diphosphate + Acetyl-CoA (R00235, EC 6.2.1.1). Catalysed by acetyl-CoA synthetase: BXT84_06095, BXT84_07480, BXT84_08040, BXT84_10020, BXT84_12030.
- Acetaldehyde <=> Acetate. Acetaldehyde + NAD+ + H2O <=> Acetate + NADH + H+ (R00710, EC 1.2.1.3). Catalysed by aldehyde dehydrogenase (NAD+): BXT84_07630.
- D-Glucose 1-phosphate <=> alpha-D-Glucose 6-phosphate (R00959, EC 5.4.2.2). Catalysed by phosphomannomutase / phosphoglucomutase: BXT84_13110.
- Salicin 6-phosphate => beta-D-Glucose 6-phosphate. Salicin 6-phosphate + H2O <=> Salicyl alcohol + beta-D-Glucose 6-phosphate (R05134, EC 3.2.1.86). Catalysed by 6-phospho-beta-glucosidase: BXT84_15065.
- Arbutin 6-phosphate => beta-D-Glucose 6-phosphate. Arbutin 6-phosphate + H2O <=> Hydroquinone + beta-D-Glucose 6-phosphate (R05133, EC 3.2.1.86). Catalysed by 6-phospho-beta-glucosidase: BXT84_15065.

## Modules complete in this genome
- Glycolysis, core module involving three-carbon compounds (M00002)
- Pyruvate oxidation, pyruvate => acetyl-CoA (M00307)
